FAD biosynthesis in Trichococcus shcherbakoviae subsp. psychrophilus

Class: Cofactor biosynthesis. Proteins placed by automatic annotation (unreviewed entries).

Sub-pathway: FAD from FMN
Step 1 of 1: FAD synthase (EC 2.7.7.2); riboflavin kinase (EC 2.7.1.26). Genes: ribF (FHK04_06340, A0A5C5EA77)
  FMN + ATP + H(+) = FAD + diphosphate [RHEA:17237]
  riboflavin + ATP = FMN + ADP + H(+) [RHEA:14357]
